Thiamine biosynthesis in Lacinutrix 5H-3-7-4

Genome GCF_000211855.2 (Bacteroidota); 7 of 11 orthologous groups present.

- ThiC, 4-amino-2-methyl-5-hydroxymethylpyrimidine (HMP) synthase ThiC (COG0422; EC 4.1.99.17): LACAL_RS08200 (WP_013870259.1, 620 aa)
- ThiD, Hydroxymethylpyrimidine/phosphomethylpyrimidine kinase (COG0351; EC 2.7.1.49;EC 2.7.4.7): LACAL_RS08215 (WP_013870262.1, 259 aa)
- ThiS, Sulfur carrier protein ThiS (COG2104): LACAL_RS08195 (WP_013870258.1, 67 aa)
- ThiE, Thiamine monophosphate synthase (COG0352; EC 2.5.1.3): LACAL_RS08205 (WP_013870260.1, 195 aa), LACAL_RS08220 (WP_013870263.1, 216 aa)
- ThiG, Thiazole synthase ThiGH, ThiG subunit (COG2022; EC 2.8.1.10): LACAL_RS08225 (WP_013870264.1, 256 aa)
- ThiH, 2-iminoacetate synthase ThiH (COG1060; EC 4.1.99.19): LACAL_RS08230 (WP_013870265.1, 371 aa)
- ThiL, Thiamine monophosphate kinase (COG0611; EC 2.7.4.16): LACAL_RS05980 (WP_013869815.1, 348 aa)
Not found in this genome: ThiI (COG0301), ThiM (COG2145), ThiN (COG1564), ThiR (COG1992)
